# Cysteine and methionine metabolism - Megalodesulfovibrio gigas
KEGG pathway dgg00270
Organism: Megalodesulfovibrio gigas (Prokaryotes > Bacteria > Thermodesulfobacteriota > Megalodesulfovibrio)
The steps and any description are KEGG's general ones. This genome's genes are matched to them by orthology.
Class: Metabolism > Amino acid metabolism

## Cysteine biosynthesis, serine => cysteine (module M00021, complete in this genome)
(1) L-Serine <=> O-Acetyl-L-serine. L-Serine + Acetyl-CoA <=> O-Acetyl-L-serine + CoA (R00586, EC 2.3.1.30). Catalysed by serine O-acetyltransferase: cysE (DGI_0739).
(2) O-Acetyl-L-serine + Hydrogen sulfide => L-Cysteine. O-Acetyl-L-serine + Hydrogen sulfide <=> L-Cysteine + Acetate (R00897, EC 2.5.1.47). Catalysed by cysteine synthase: cysK (DGI_0738).

## Methionine biosynthesis, aspartate => homoserine => methionine (module M00017, partly present)
(1) L-Aspartate => 4-Phospho-L-aspartate. ATP + L-Aspartate <=> ADP + 4-Phospho-L-aspartate (R00480, EC 2.7.2.4). Catalysed by aspartate kinase: DGI_2502.
(2) 4-Phospho-L-aspartate => L-Aspartate 4-semialdehyde. L-Aspartate 4-semialdehyde + Orthophosphate + NADP+ <=> 4-Phospho-L-aspartate + NADPH + H+ (R02291, EC 1.2.1.11). Catalysed by aspartate-semialdehyde dehydrogenase: DGI_0412.
(3) L-Aspartate 4-semialdehyde <=> L-Homoserine. L-Homoserine + NAD+ <=> L-Aspartate 4-semialdehyde + NADH + H+ (R01773, EC 1.1.1.3). Catalysed by homoserine dehydrogenase: DGI_2696. Alternatively: L-Homoserine + NADP+ <=> L-Aspartate 4-semialdehyde + NADPH + H+ (R01775, EC 1.1.1.3). Catalysed by homoserine dehydrogenase: DGI_2696.
(4) L-Homoserine <=> O-Succinyl-L-homoserine. Succinyl-CoA + L-Homoserine <=> CoA + O-Succinyl-L-homoserine (R01777, EC 2.3.1.46). Catalysed by homoserine O-acetyltransferase/O-succinyltransferase: DGI_1327.
(5) O-Succinyl-L-homoserine => L-Cystathionine. Reaction R03260. No gene is listed for this step.
(6) From the product of step 3: L-Homoserine => O-Phospho-L-homoserine. Reaction R01771. No gene is listed for this step.
(7) O-Phospho-L-homoserine => L-Cystathionine. Reaction R13363. No gene is listed for this step.
(8) L-Cystathionine => L-Homocysteine. L-Cystathionine + H2O <=> L-Homocysteine + Ammonia + Pyruvate (R01286, EC 4.4.1.13). Catalysed by cysteine-S-conjugate beta-lyase: DGI_2971.
(9) L-Homocysteine => L-Methionine. 5-Methyltetrahydrofolate + L-Homocysteine <=> Tetrahydrofolate + L-Methionine (R00946, EC 2.1.1.13). Catalysed by 5-methyltetrahydrofolate--homocysteine methyltransferase: acsE (DGI_3461).

## Methionine degradation (module M00035, partly present)
(1) L-Methionine => S-Adenosyl-L-methionine. Orthophosphate + Diphosphate + S-Adenosyl-L-methionine <=> ATP + L-Methionine + H2O (R00177, EC 2.5.1.6). Catalysed by S-adenosylmethionine synthetase: DGI_1209.
(2) S-Adenosyl-L-methionine => S-Adenosyl-L-homocysteine. S-Adenosyl-L-methionine + DNA cytosine <=> S-Adenosyl-L-homocysteine + 5-Methylcytosine in DNA (R04858, EC 2.1.1.37). Catalysed by DNA (cytosine-5)-methyltransferase 1: DGI_0478, DGI_0935, DGI_2020, DGI_2028.
(3) S-Adenosyl-L-homocysteine => L-Homocysteine. S-Adenosyl-L-homocysteine + H2O <=> Adenosine + L-Homocysteine (R00192, EC 3.13.2.1). Catalysed by adenosylhomocysteinase: DGI_1104.
(4) L-Serine + L-Homocysteine => L-Cystathionine. Reaction R01290. No gene is listed for this step.

## Further reactions
* S-Adenosyl-L-methionine => S-Adenosylmethioninamine. S-Adenosyl-L-methionine + H+ <=> S-Adenosylmethioninamine + CO2 (R00178, EC 4.1.1.50). Catalysed by S-adenosylmethionine decarboxylase: DGI_2893.
* S-Adenosylmethioninamine => 5'-Methylthioadenosine. S-Adenosylmethioninamine + Putrescine <=> 5'-Methylthioadenosine + Spermidine (R01920, EC 2.5.1.16). Catalysed by spermidine synthase: DGI_0795.
* 5'-Methylthioadenosine => S-Methyl-5-thio-D-ribose 1-phosphate. 5'-Methylthioadenosine + Orthophosphate <=> Adenine + S-Methyl-5-thio-D-ribose 1-phosphate (R01402, EC 2.4.2.28). Catalysed by 5'-methylthioadenosine phosphorylase: DGI_2744; purine-nucleoside/S-methyl-5'-thioadenosine phosphorylase / adenosine deaminase: DGI_1528.
* S-Methyl-5-thio-D-ribose 1-phosphate <=> S-Methyl-5-thio-D-ribulose 1-phosphate (R04420, EC 5.3.1.23). Catalysed by methylthioribose-1-phosphate isomerase: DGI_1741.
* Methanethiol => L-Methionine. O-Acetyl-L-homoserine + Methanethiol <=> L-Methionine + Acetate (R00651, EC 2.5.1.49). Catalysed by O-acetylhomoserine (thiol)-lyase: DGI_2970.
* 5'-Methylthioadenosine => 5'-S-Methyl-5'-thioinosine. 5'-Methylthioadenosine + H2O <=> 5'-S-Methyl-5'-thioinosine + Ammonia (R09660, EC 3.5.4.31). Catalysed by 5-methylthioadenosine/S-adenosylhomocysteine deaminase: DGI_2747, DGI_2748.
* L-Aspartate 4-semialdehyde => L-Homocysteine. Hydrogen sulfide + L-Aspartate 4-semialdehyde + 2 Reduced ferredoxin + 2 H+ <=> L-Homocysteine + H2O + 2 Oxidized ferredoxin (R12505, EC 2.8.1.16). Catalysed by L-aspartate semialdehyde sulfurtransferase: DGI_1165; L-aspartate semialdehyde sulfurtransferase ferredoxin: DGI_2778.
* S-Inosyl-L-homocysteine => S-Adenosyl-L-homocysteine. S-Adenosyl-L-homocysteine + H2O <=> S-Inosyl-L-homocysteine + Ammonia (R00193, EC 3.5.4.28). Catalysed by 5-methylthioadenosine/S-adenosylhomocysteine deaminase: DGI_2747, DGI_2748.
* L-Homoserine => O-Acetyl-L-homoserine. Acetyl-CoA + L-Homoserine <=> CoA + O-Acetyl-L-homoserine (R01776, EC 2.3.1.31). Catalysed by homoserine O-acetyltransferase/O-succinyltransferase: DGI_1327.
* O-Acetyl-L-homoserine => L-Homocysteine. O-Acetyl-L-homoserine + Hydrogen sulfide <=> L-Homocysteine + Acetate (R01287, EC 2.5.1.49). Catalysed by O-acetylhomoserine (thiol)-lyase: DGI_2970.
* O-Acetyl-L-homoserine => L-Homocysteine. O-Acetyl-L-homoserine + Thiosulfate + Thioredoxin + H+ <=> L-Homocysteine + Sulfite + Thioredoxin disulfide + Acetate (R02026). Catalysed by O-acetylhomoserine (thiol)-lyase: DGI_2970.
* 2-Oxobutanoate <=> (S)-2-Aminobutanoate. (S)-2-Aminobutanoate + 2-Oxoglutarate <=> 2-Oxobutanoate + L-Glutamate (R10991, EC 2.6.1.42). Catalysed by branched-chain amino acid aminotransferase: DGI_0204, DGI_0410.
* L-Cysteine <=> Pyruvate. L-Cysteine + H2O <=> Hydrogen sulfide + Pyruvate + Ammonia (R00782, EC 4.4.1.13). Catalysed by cysteine-S-conjugate beta-lyase: DGI_2971.
* 3-Sulfino-L-alanine => 3-Sulfinylpyruvate. 3-Sulfino-L-alanine + 2-Oxoglutarate <=> 3-Sulfinylpyruvate + L-Glutamate (R02619, EC 2.6.1.1). Catalysed by aspartate aminotransferase: aspB (DGI_0878); aspartate aminotransferase: DGI_1654.
* L-Cysteine <=> Mercaptopyruvate. L-Cysteine + 2-Oxoglutarate <=> Mercaptopyruvate + Glutamate (R00896, EC 2.6.1.1). Catalysed by aspartate aminotransferase: aspB; aspartate aminotransferase: DGI_1654.
* L-Cysteate <=> 3-Sulfopyruvate. L-Cysteate + 2-Oxoglutarate <=> 3-Sulfopyruvate + L-Glutamate (R02433, EC 2.6.1.1). Catalysed by aspartate aminotransferase: aspB; aspartate aminotransferase: DGI_1654.
* L-Cystine => Thiocysteine. L-Cystine + H2O <=> Pyruvate + Ammonia + Thiocysteine (R02408, EC 4.4.1.13). Catalysed by cysteine-S-conjugate beta-lyase: DGI_2971.
* L-Serine => Dehydroalanine. L-Serine <=> Dehydroalanine + H2O (R00590, EC 4.3.1.17). Catalysed by L-serine dehydratase: DGI_2887.
* O-Phospho-L-serine => L-Cysteine. O-Phospho-L-serine + Hydrogen sulfide <=> L-Cysteine + Orthophosphate (R07274, EC 2.5.1.47). Catalysed by cysteine synthase: cysK.

## Other genes on the map
* DGI_1036: putative 2,3-diketo-5-methylthio-1-phosphopentane phosphatase
* DGI_3135: putative spermidine synthase with an N-terminal membrane domain

## Modules complete in this genome
* Cysteine biosynthesis, serine => cysteine (M00021)
